GMP biosynthesis in Botryotinia narcissicola

Class: Purine metabolism. Proteins placed by automatic annotation (unreviewed entries).

Sub-pathway: GMP from XMP (L-Gln route)
Step 1 of 1: GMP synthase (glutamine-hydrolyzing) (EC 6.3.5.2). Genes: BOTNAR_0130g00180 (A0A4Z1IIY6)
  XMP + L-glutamine + ATP + H2O = GMP + L-glutamate + AMP + diphosphate + 2 H(+) [RHEA:11680]
